# Solute transport > primary active transport > ABC superfamily > ABC1 family > subfamily ABCB transporter

Organism: Brassica napus
Source: MapMan bin assignment (PLAZA 5.0)

Genes assigned to this bin (69):
- A09p03670
- A10p01280
- A03p20320
- C06p28120
- C03p26240
- A03p51010
- A09p38270
- A02p35890
- A01p17220
- A08p37660
- C09p03870
- A09p03820
- A09p03650
- C04p72540
- A01p09310
- A05p06900
- C05p26530
- C01p21570
- A07p25420
- A09p22390
- C04p37140
- A06p40560
- C05p09050
- C05p01280
- C07p37390
- C07p49430
- C09p73000
- C09p28700
- A09p38130
- C08p00100
- C04p00960
- C01p10890
- A06p40590
- C06p27370
- A03p12330
- C07p54580
- C04p08170
- C07p05270
- A04p04620
- C07p37450
- C05p26660
- A06p39600
- A10p32200
- C04p65590
- A08p21170
- C06p36050
- C03p23880
- A06p40610
- A07p31030
- C07p37410
- C09p50100
- A06p07490
- A06p40290
- A03p56340
- C09p04050
- C07p38690
- C03p14480
- A04p34770
- C09p26580
- A10p15950
- C07p37780
- A07p03140
- C07p37430
- A09p20950
- A03p22160
- C02p54760
- A05p00800
- A07p25880
- A04p28230

Identifier: 24.1.3.1.1
Parent bin: Solute transport > primary active transport > ABC superfamily > ABC1 family
